Organism: Psychroflexus sediminis. Proteins placed by automatic annotation (unreviewed entries).

Sub-pathway: 2-amino-4-hydroxy-6-hydroxymethyl-7,8-dihydropteridine diphosphate from 7,8-dihydroneopterin triphosphate
Step 3 of 4: dihydroneopterin aldolase (EC 4.1.2.25). Genes: SAMN04488027_11453 (A0A1G7YV75)
  7,8-dihydroneopterin = 6-hydroxymethyl-7,8-dihydropterin + glycolaldehyde [RHEA:10540]

Sub-pathway: 7,8-dihydrofolate from 2-amino-4-hydroxy-6-hydroxymethyl-7,8-dihydropteridine diphosphate and 4-aminobenzoate
Step 1 of 2: dihydropteroate synthase (EC 2.5.1.15). Genes: SAMN04488027_10368 (A0A1G7V6N3)
  (7,8-dihydropterin-6-yl)methyl diphosphate + 4-aminobenzoate = 7,8-dihydropteroate + diphosphate [RHEA:19949]

Sub-pathway: 5,6,7,8-tetrahydrofolate from 7,8-dihydrofolate
Step 1 of 1: dihydrofolate reductase (EC 1.5.1.3). Genes: SAMN04488027_105163 (A0A1G7WGB3)
  (6S)-5,6,7,8-tetrahydrofolate + NADP(+) = 7,8-dihydrofolate + NADPH + H(+) [RHEA:15009]

Not placed at a step:
Other members. Genes: SAMN04488027_109125 (A0A1G7XTM8)

Pathway: tetrahydrofolate biosynthesis (cofactor biosynthesis) in Psychroflexus sediminis.
